Organism: Agreia pratensis. Proteins placed by automatic annotation (unreviewed entries).

Sub-pathway: UMP from uracil
Step 1 of 1: uracil phosphoribosyltransferase (EC 2.4.2.9). Genes: upp (SAMN06296010_0776, A0A1X7IQQ2)
  UMP + diphosphate = 5-phospho-alpha-D-ribose 1-diphosphate + uracil [RHEA:13017]

Pathway: UMP biosynthesis via salvage pathway (pyrimidine metabolism) in Agreia pratensis.
